Pathway: Cysteine and methionine metabolism - Candidatus Planktophila sulfonica
KEGG pathway psuf00270
Organism: Candidatus Planktophila sulfonica (Prokaryotes > Bacteria > Actinomycetota > Planktophila)
Derived from the reference map by orthology, which does not show that the pathway is active here.
Class: Metabolism > Amino acid metabolism

[Methionine biosynthesis, aspartate => homoserine => methionine (module M00017, complete in this genome)]
1. L-Aspartate => 4-Phospho-L-aspartate. ATP + L-Aspartate <=> ADP + 4-Phospho-L-aspartate (R00480, EC 2.7.2.4). Catalysed by aspartate kinase: A1sIA56_06375.
2. 4-Phospho-L-aspartate => L-Aspartate 4-semialdehyde. L-Aspartate 4-semialdehyde + Orthophosphate + NADP+ <=> 4-Phospho-L-aspartate + NADPH + H+ (R02291, EC 1.2.1.11). Catalysed by aspartate-semialdehyde dehydrogenase: A1sIA56_06370.
3. L-Aspartate 4-semialdehyde <=> L-Homoserine. L-Homoserine + NAD+ <=> L-Aspartate 4-semialdehyde + NADH + H+ (R01773, EC 1.1.1.3). Catalysed by homoserine dehydrogenase: A1sIA56_01200. Alternatively: L-Homoserine + NADP+ <=> L-Aspartate 4-semialdehyde + NADPH + H+ (R01775, EC 1.1.1.3). Catalysed by homoserine dehydrogenase: A1sIA56_01200.
4. L-Homoserine <=> O-Succinyl-L-homoserine. Succinyl-CoA + L-Homoserine <=> CoA + O-Succinyl-L-homoserine (R01777, EC 2.3.1.46). Catalysed by homoserine O-acetyltransferase/O-succinyltransferase: A1sIA56_02395.
5. O-Succinyl-L-homoserine => L-Cystathionine. O-Succinyl-L-homoserine + L-Cysteine <=> L-Cystathionine + Succinate (R03260, EC 2.5.1.48). Catalysed by cystathionine gamma-synthase: A1sIA56_04890.
6. From the product of step 3: L-Homoserine => O-Phospho-L-homoserine. ATP + L-Homoserine <=> ADP + O-Phospho-L-homoserine (R01771, EC 2.7.1.39). Catalysed by homoserine kinase: A1sIA56_01210.
7. O-Phospho-L-homoserine => L-Cystathionine. Reaction R13363. No gene is listed for this step.
8. L-Cystathionine => L-Homocysteine. L-Cystathionine + H2O <=> L-Homocysteine + Ammonia + Pyruvate (R01286, EC 4.4.1.13). Catalysed by cysteine-S-conjugate beta-lyase: A1sIA56_04895.
9. L-Homocysteine => L-Methionine. 5-Methyltetrahydrofolate + L-Homocysteine <=> Tetrahydrofolate + L-Methionine (R00946, EC 2.1.1.13). Catalysed by 5-methyltetrahydrofolate--homocysteine methyltransferase: A1sIA56_03310.

[Methionine degradation (module M00035, partly present)]
1. L-Methionine => S-Adenosyl-L-methionine. Orthophosphate + Diphosphate + S-Adenosyl-L-methionine <=> ATP + L-Methionine + H2O (R00177, EC 2.5.1.6). Catalysed by S-adenosylmethionine synthetase: A1sIA56_03440.
2. S-Adenosyl-L-methionine => S-Adenosyl-L-homocysteine. S-Adenosyl-L-methionine + DNA cytosine <=> S-Adenosyl-L-homocysteine + 5-Methylcytosine in DNA (R04858, EC 2.1.1.37). Catalysed by DNA (cytosine-5)-methyltransferase 1: A1sIA56_02215.
3. S-Adenosyl-L-homocysteine => L-Homocysteine. S-Adenosyl-L-homocysteine + H2O <=> Adenosine + L-Homocysteine (R00192, EC 3.13.2.1). Catalysed by adenosylhomocysteinase: A1sIA56_04965.
4. L-Serine + L-Homocysteine => L-Cystathionine. Reaction R01290. No gene is listed for this step.

[Further reactions]
* 5'-Methylthioadenosine => S-Methyl-5-thio-D-ribose 1-phosphate. 5'-Methylthioadenosine + Orthophosphate <=> Adenine + S-Methyl-5-thio-D-ribose 1-phosphate (R01402, EC 2.4.2.28). Catalysed by purine-nucleoside/S-methyl-5'-thioadenosine phosphorylase / adenosine deaminase: A1sIA56_02735.
* Methanethiol => L-Methionine. O-Acetyl-L-homoserine + Methanethiol <=> L-Methionine + Acetate (R00651, EC 2.5.1.49). Catalysed by O-acetylhomoserine (thiol)-lyase: A1sIA56_05745.
* L-Homoserine => O-Acetyl-L-homoserine. Acetyl-CoA + L-Homoserine <=> CoA + O-Acetyl-L-homoserine (R01776, EC 2.3.1.31). Catalysed by homoserine O-acetyltransferase/O-succinyltransferase: A1sIA56_02395.
* O-Acetyl-L-homoserine => L-Homocysteine. O-Acetyl-L-homoserine + Hydrogen sulfide <=> L-Homocysteine + Acetate (R01287, EC 2.5.1.49). Catalysed by O-acetylhomoserine (thiol)-lyase: A1sIA56_05745.
* O-Acetyl-L-homoserine => L-Homocysteine. O-Acetyl-L-homoserine + Thiosulfate + Thioredoxin + H+ <=> L-Homocysteine + Sulfite + Thioredoxin disulfide + Acetate (R02026). Catalysed by cystathionine gamma-synthase: A1sIA56_04890; O-acetylhomoserine (thiol)-lyase: A1sIA56_05745.
* O-Acetyl-L-homoserine => L-Cystathionine. O-Acetyl-L-homoserine + L-Cysteine <=> L-Cystathionine + Acetate (R03217, EC 2.5.1.48). Catalysed by cystathionine gamma-synthase: A1sIA56_04890.
* O-Succinyl-L-homoserine => 2-Oxobutanoate. O-Succinyl-L-homoserine + H2O <=> 2-Oxobutanoate + Succinate + Ammonia (R00999, EC 2.5.1.48). Catalysed by cystathionine gamma-synthase: A1sIA56_04890.
* 2-Oxobutanoate <=> (S)-2-Aminobutanoate. (S)-2-Aminobutanoate + 2-Oxoglutarate <=> 2-Oxobutanoate + L-Glutamate (R10991, EC 2.6.1.42). Catalysed by branched-chain amino acid aminotransferase: A1sIA56_03670, A1sIA56_04545.
* O-Succinyl-L-homoserine => L-Homocysteine. O-Succinyl-L-homoserine + Hydrogen sulfide <=> L-Homocysteine + Succinate (R01288, EC 2.5.1.48, 2.5.1.-). Catalysed by cystathionine gamma-synthase: A1sIA56_04890; O-succinylhomoserine sulfhydrylase: A1sIA56_06135.
* L-Cysteine <=> Pyruvate. L-Cysteine + H2O <=> Hydrogen sulfide + Pyruvate + Ammonia (R00782, EC 4.4.1.13). Catalysed by cysteine-S-conjugate beta-lyase: A1sIA56_04895.
* 3-Sulfino-L-alanine => 3-Sulfinylpyruvate. 3-Sulfino-L-alanine + 2-Oxoglutarate <=> 3-Sulfinylpyruvate + L-Glutamate (R02619, EC 2.6.1.1). Catalysed by aspartate aminotransferase: A1sIA56_05680.
* Mercaptopyruvate => Pyruvate. Mercaptopyruvate + Thioredoxin <=> Hydrogen sulfide + Pyruvate + Thioredoxin disulfide (R03105, EC 2.8.1.2). Catalysed by thiosulfate/3-mercaptopyruvate sulfurtransferase: A1sIA56_00335, A1sIA56_00495.
* L-Cysteine <=> Mercaptopyruvate. L-Cysteine + 2-Oxoglutarate <=> Mercaptopyruvate + Glutamate (R00896, EC 2.6.1.1). Catalysed by aspartate aminotransferase: A1sIA56_05680.
* L-Cysteate <=> 3-Sulfopyruvate. L-Cysteate + 2-Oxoglutarate <=> 3-Sulfopyruvate + L-Glutamate (R02433, EC 2.6.1.1). Catalysed by aspartate aminotransferase: A1sIA56_05680.
* L-Cystine => Thiocysteine. L-Cystine + H2O <=> Pyruvate + Ammonia + Thiocysteine (R02408, EC 4.4.1.13). Catalysed by cysteine-S-conjugate beta-lyase: A1sIA56_04895.
* O-Phospho-L-serine <=> 3-Phosphonooxypyruvate. O-Phospho-L-serine + 2-Oxoglutarate <=> 3-Phosphonooxypyruvate + L-Glutamate (R04173, EC 2.6.1.52). Catalysed by phosphoserine aminotransferase: A1sIA56_00475.
* 3-Phosphonooxypyruvate <=> 3-Phospho-D-glycerate. 3-Phospho-D-glycerate + NAD+ <=> 3-Phosphonooxypyruvate + NADH + H+ (R01513, EC 1.1.1.95). Catalysed by D-3-phosphoglycerate dehydrogenase / 2-oxoglutarate reductase: A1sIA56_04555.
* (2R)-3-Sulfolactate <=> 3-Sulfopyruvate. (2R)-3-Sulfolactate + NAD+ <=> 3-Sulfopyruvate + NADH + H+ (R07136, EC 1.1.1.37). Catalysed by malate dehydrogenase: A1sIA56_05265.

[Modules complete in this genome]
* Methionine biosynthesis, aspartate => homoserine => methionine (M00017)
